# Tyrosine metabolism - Thermococcus kodakarensis
KEGG pathway tko00350
Organism: Thermococcus kodakarensis (Prokaryotes > Archaea > Methanobacteriota > Thermococcus)
Projected from a reference pathway through KEGG orthologs, so not all of it need apply to this organism.
Class: Metabolism > Amino acid metabolism

[Reactions]
* L-Tyrosine <=> 3-(4-Hydroxyphenyl)pyruvate. L-Tyrosine + 2-Oxoglutarate <=> 3-(4-Hydroxyphenyl)pyruvate + L-Glutamate (R00734, EC 2.6.1.1, 2.6.1.9). Catalysed by aspartate aminotransferase: TK0260, TK2268; histidinol-phosphate aminotransferase: TK0250, TK0864.
* L-Tyrosine => Tyramine. L-Tyrosine <=> Tyramine + CO2 (R00736, EC 4.1.1.25). Catalysed by tyrosine decarboxylase / aspartate 1-decarboxylase: TK1814.
* 3,4-Dihydroxyphenylethyleneglycol <=> 3,4-Dihydroxymandelaldehyde. 3,4-Dihydroxyphenylethyleneglycol + NAD+ <=> 3,4-Dihydroxymandelaldehyde + NADH + H+ (R04880, EC 1.1.1.1). Catalysed by alcohol dehydrogenase: TK1008, TK1569.
